Styrene degradation - Pseudothermotoga hypogea
KEGG pathway phy00643
Organism: Pseudothermotoga hypogea (Prokaryotes > Bacteria > Thermotogota > Pseudothermotoga)
Genes are placed on KEGG's reference pathway by orthology. The organism may not use every step.
Class: Metabolism > Xenobiotics biodegradation and metabolism

Reactions
Acrylamide => Acrylic acid. Acrylic acid + Ammonia <=> Acrylamide + H2O (R05551, EC 3.5.1.4). Catalysed by amidase: AJ81_01240.
2-Phenylacetamide => Phenylacetic acid. 2-Phenylacetamide + H2O <=> Phenylacetic acid + Ammonia (R02540, EC 3.5.1.4). Catalysed by amidase: AJ81_01240.

Compounds on the reference map, across all species
Fumarate; Acetoacetate; (S)-Lactate; Acrylic acid; Homogentisate; 2-Hydroxy-2,4-pentadienoate; Phenylacetaldehyde; Lactoyl-CoA; Propenoyl-CoA; 4-Maleylacetoacetate; 4-Fumarylacetoacetate; Acrylamide; Acrylonitrile; 2-Phenylacetamide; 3-Hydroxyphenylacetate; 2-Hydroxyphenylacetate; Styrene; Styrene-cis-2,3-dihydrodiol; 3-Vinylcatechol; Phenylacetic acid; 2-Hydroxy-6-oxoocta-2,4,7-trienoate; Phenylacetonitrile; (Z)-Phenylacetaldehyde oxime; (S)-2-Phenyloxirane

Related pathways
Citrate cycle (TCA cycle); Phenylalanine metabolism; Benzoate degradation; Pyruvate metabolism; Propanoate metabolism
